DTDP-L-rhamnose biosynthesis in Geodermatophilus aquaeductus

Class: Carbohydrate biosynthesis. Proteins placed by automatic annotation (unreviewed entries).

Other members. Genes: SAMN06273567_11380 (A0A521FQV9)
